Pathway: Sesquiterpenoid and triterpenoid biosynthesis - Alkalicoccus halolimnae
KEGG pathway ahal00909
Organism: Alkalicoccus halolimnae (Prokaryotes > Bacteria > Bacilli > Alkalicoccus)
Projected from a reference pathway through KEGG orthologs, so not all of it need apply to this organism.
Class: Metabolism > Metabolism of terpenoids and polyketides

Sesquiterpenoids (C15 terpenoids) are a group of terpenoids consisting of three isoprene units. They are derive from farnesyl diphosphate (FPP) and can be cyclized to produce various skeletal structures. Sesquiterpenoid biosynthesis begins with the loss of diphosphate from FPP under the action of sesquiterpene synthesis enzymes, generating an allylic cation that is highly susceptible to intramolecular attacks. Cyclization of the farnesyl cation may take place onto either of the remaining double bonds with the result that 6-, 10-, or 11-membered rings may be formed. Many sesquiterpenoids have been isolated from plants, fungi, marine organisms, and Streptomyces species. This map shows a few examples of acyclic and cyclic sesquiterpenoids.

Reactions
  trans,trans-Farnesyl diphosphate => Presqualene diphosphate. 2 trans,trans-Farnesyl diphosphate <=> Diphosphate + Presqualene diphosphate (R00702, EC 2.5.1.21). Catalysed by farnesyl-diphosphate farnesyltransferase: FTX54_004775.
  Presqualene diphosphate => Squalene. Presqualene diphosphate + NADPH + H+ <=> Diphosphate + Squalene + NADP+ (R02872, EC 2.5.1.21). Catalysed by farnesyl-diphosphate farnesyltransferase: FTX54_004775.

Compounds on the reference map, across all species
trans,trans-Farnesyl diphosphate; Squalene; (S)-2,3-Epoxysqualene; (2E,6E)-Farnesol; Pentalenene; Trichodiene; Aristolochene; (2Z,6E)-Farnesol; Presqualene diphosphate; 2-trans,6-trans-Farnesal; PR-toxin; Nivalenol; Tetrahymanol; Diplopterol; Diploptene; delta-Cadinene; Gossypol; alpha-Amyrin; beta-Amyrin; Lupeol; Taraxerol; Costunolide; Capsidiol; beta-Caryophyllene; alpha-Farnesene; beta-Farnesene; Germacrene B; Humulene; Longifolene; Nerolidol; beta-Selinene; Solavetivone; Vetispiradiene; Amorpha-4,11-diene; (+)-Germacrene A; (-)-Germacrene D; (1E,4S,5E,7R)-Germacra-1(10),5-dien-11-ol; (+)-epi-Isozizaene; Geosmin; (S)-beta-Bisabolene; gamma-Bisabolene; gamma-Humulene; (+)-Valencene; (5S)-Albaflavenol; Albaflavenone; (5R)-Albaflavenol; 8-epi-Cedrol; Germacra-1(10),4,11(13)-trien-12-ol; Germacrene A acid; 5-Epiaristolochene; Solavetivol; 24-Hydroxy-beta-amyrin; (+)-alpha-Santalene; (+)-alpha-Barbatene; (+)-delta-Selinene; (3R,6E)-Nerolidol; Germacrene C; (E)-gamma-Bisabolene; (E)-alpha-Bisabolene; (S)-beta-Macrocarpene; cis-Muurola-3,5-diene; Patchoulol; Isomultiflorenol; Cucurbitadienol; Protostadienol; Arabidiol; Dammarenediol-II; Thalianol; Germanicol; Dammara-20,24-diene; Camelliol C; Lupan-3beta,20-diol; (+)-beta-Chamigrene; Parkeol; Pentalen-13-al; (+)-beta-Caryophyllene; (+)-Caryolan-1-ol; 7-epi-alpha-Selinene; 5-epi-alpha-Selinene; Avermitilol; Achilleol B; alpha-seco-Amyrin; Marneral; beta-seco-Amyrin; Tirucalla-7,24-dien-3beta-ol; Baruol; (E)-2-epi-beta-Caryophyllene; (+)-epi-alpha-Bisabolol; (+)-Thujopsene

Related pathways
  Steroid biosynthesis; Terpenoid backbone biosynthesis
